Phytoene biosynthesis in Teratosphaeria nubilosa

Class: Carotenoid biosynthesis. Proteins placed by automatic annotation (unreviewed entries).

Sub-pathway: all-trans-phytoene from geranylgeranyl diphosphate
Step 1 of 1: 15-cis-phytoene synthase (EC 2.5.1.32); lycopene beta-cyclase (EC 5.5.1.19). Genes: EJ03DRAFT_71268 (A0A6G1LN81)
  2 (2E,6E,10E)-geranylgeranyl diphosphate = 15-cis-phytoene + 2 diphosphate [RHEA:34475]
  all-trans-lycopene = gamma-carotene [RHEA:32219]
  gamma-carotene = all-trans-beta-carotene [RHEA:32239]
